Organism: Pseudomonas putida. Proteins placed by automatic annotation (unreviewed entries).

Sub-pathway: UDP-N-acetyl-alpha-D-glucosamine from N-acetyl-alpha-D-glucosamine 1-phosphate
Step 1 of 1: UDP-N-acetylglucosamine diphosphorylase (EC 2.7.7.23); glucosamine-1-phosphate N-acetyltransferase (EC 2.3.1.157). Genes: glmU (KF715C_ch59160, A0A1L7NLW2)
  N-acetyl-alpha-D-glucosamine 1-phosphate + UTP + H(+) = UDP-N-acetyl-alpha-D-glucosamine + diphosphate [RHEA:13509]
  alpha-D-glucosamine 1-phosphate + acetyl-CoA = N-acetyl-alpha-D-glucosamine 1-phosphate + CoA + H(+) [RHEA:13725]

Pathway: UDP-N-acetyl-alpha-D-glucosamine biosynthesis (nucleotide-sugar biosynthesis) in Pseudomonas putida.
